A KEGG organism pathway
Organism: Candidatus Kaistella beijingensis (Prokaryotes > Bacteria > Bacteroidota > Kaistella)
The steps and any description are KEGG's general ones. This genome's genes are matched to them by orthology.

Reaction sequence 1 (genes listed for only part of it):
Step 1: Malonyl-[acyl-carrier protein] => Malonyl-[acp] methyl ester. Reaction R09543. No gene is listed for this step.
Step 2: Malonyl-[acp] methyl ester => 3-Ketoglutaryl-[acp] methyl ester. Malonyl-[acp] methyl ester + Malonyl-[acyl-carrier protein] <=> 3-Ketoglutaryl-[acp] methyl ester + CO2 + Acyl-carrier protein (R10115, EC 2.3.1.179). Catalysed by 3-oxoacyl-[acyl-carrier-protein] synthase II: fabF (J4771_10965).
Step 3: 3-Ketoglutaryl-[acp] methyl ester => 3-Hydroxyglutaryl-[acp] methyl ester. 3-Ketoglutaryl-[acp] methyl ester + NADPH + H+ <=> 3-Hydroxyglutaryl-[acp] methyl ester + NADP+ (R10116, EC 1.1.1.100). Catalysed by 3-oxoacyl-[acyl-carrier protein] reductase: J4771_07830, fabG (J4771_08995).
Step 4: 3-Hydroxyglutaryl-[acp] methyl ester => Enoylglutaryl-[acp] methyl ester. Reaction R10117. No gene is listed for this step.
Step 5: Enoylglutaryl-[acp] methyl ester => Glutaryl-[acp] methyl ester. Enoylglutaryl-[acp] methyl ester + NADPH + H+ <=> Glutaryl-[acp] methyl ester + NADP+ (R10118, EC 1.3.1.10). Catalysed by enoyl-[acyl-carrier protein] reductase I: J4771_09935.
Step 6: Glutaryl-[acp] methyl ester => 3-Ketopimeloyl-[acp] methyl ester. Glutaryl-[acp] methyl ester + Malonyl-[acyl-carrier protein] <=> 3-Ketopimeloyl-[acp] methyl ester + CO2 + Acyl-carrier protein (R10119, EC 2.3.1.179). Catalysed by 3-oxoacyl-[acyl-carrier-protein] synthase II: fabF.
Step 7: 3-Ketopimeloyl-[acp] methyl ester => 3-Hydroxypimeloyl-[acp] methyl ester. 3-Ketopimeloyl-[acp] methyl ester + NADPH + H+ <=> 3-Hydroxypimeloyl-[acp] methyl ester + NADP+ (R10120, EC 1.1.1.100). Catalysed by 3-oxoacyl-[acyl-carrier protein] reductase: J4771_07830, fabG.
Step 8: 3-Hydroxypimeloyl-[acp] methyl ester => Enoylpimeloyl-[acp] methyl ester. Reaction R10121. No gene is listed for this step.
Step 9: Enoylpimeloyl-[acp] methyl ester => Pimeloyl-[acyl-carrier protein] methyl ester. Enoylpimeloyl-[acp] methyl ester + NADPH + H+ <=> Pimeloyl-[acyl-carrier protein] methyl ester + NADP+ (R10122, EC 1.3.1.10). Catalysed by enoyl-[acyl-carrier protein] reductase I: J4771_09935.
Step 10: Pimeloyl-[acyl-carrier protein] methyl ester => Pimeloyl-[acyl-carrier protein]. Reaction R09725. No gene is listed for this step.

Further reactions:
* Biotin => Biotinyl-5'-AMP. ATP + Biotin <=> Diphosphate + Biotinyl-5'-AMP (R01074, EC 6.3.4.15). Catalysed by BirA family transcriptional regulator, biotin operon repressor / biotin---[acetyl-CoA-carboxylase] ligase: J4771_09770.
* Biotinyl-5'-AMP => Holo-[carboxylase]. Biotinyl-5'-AMP + Apo-[carboxylase] <=> AMP + Holo-[carboxylase] (R05145, EC 6.3.4.15). Catalysed by BirA family transcriptional regulator, biotin operon repressor / biotin---[acetyl-CoA-carboxylase] ligase: J4771_09770.

The pathway described above: Biotin metabolism - Candidatus Kaistella beijingensis
KEGG pathway kbe00780
Class: Metabolism > Metabolism of cofactors and vitamins

Biotin (vitamin H or vitamin B7) is the essential cofactor of biotin-dependent carboxylases, such as pyruvate carboxylase and acetyl-CoA carboxylase. Mammals cannot synthesize biotin, while in bacteria, fungi, and plants it is synthesized from pimelate thioester through different pathways. In E. coli and many organisms, pimelate thioester is derived from malonyl-ACP. The pathway starts with the methylation to malonyl-ACP methyl ester, followed by the fatty acid chain elongation cycle to form pimeloyl-ACP methyl ester, which is then demethylated to form pimeloyl-ACP. Pimeloyl-ACP is converted to biotin through the final four steps in the biotin bicyclic ring assembly, which are conserved among biotin-producing organisms. In B. subtilis, biotin is derived from pimeloyl-ACP formed by oxidative cleavage of long-chain acyl-ACPs. Some bacteria synthesize biotin from pimeloyl-CoA derived from pimelate. Biotin is covalently attached to biotin-dependent carboxylase by biotin protein ligase, also known as holocarboxylase synthase in mammals, to form an active holocarboxylase. After degradation of the biotinylated carboxylase into biocytin, it is further degraded by biotinidase to release free biotin, which is recycled in holocarboxylase synthesis. Biotin is catabolized by beta-oxidation of the valeric acid side chain or oxidation of sulfur in the heterocyclic ring.
